Chromatin organisation > DNA methylation > cytosine methylation reader activities > methylation reader (MBD1-4/12)
Anthoceros agrestis, MapMan bin assignment (PLAZA 5.0)

Identifier: 12.5.4.1
Parent bin: Chromatin organisation > DNA methylation > cytosine methylation reader activities

Genes assigned to this bin (2):
- AagrBONN_evm.TU.Sc2ySwM_344.3680
- AagrBONN_evm.TU.Sc2ySwM_368.1079
